A KEGG organism pathway
Organism: Blautia hansenii (Prokaryotes > Bacteria > Clostridia > Blautia)
Projected from a reference pathway through KEGG orthologs, so not all of it need apply to this organism.

Reaction sequence 1 (genes listed for only part of it):
1) 5-Phospho-alpha-D-ribose 1-diphosphate + L-Glutamine => 5-Phosphoribosylamine. 5-Phosphoribosylamine + Diphosphate + L-Glutamate <=> L-Glutamine + 5-Phospho-alpha-D-ribose 1-diphosphate + H2O (R01072, EC 2.4.2.14). Catalysed by amidophosphoribosyltransferase: CGC63_05055, CGC63_13910.
2) 5-Phosphoribosylamine => 5'-Phosphoribosylglycinamide. ATP + 5-Phosphoribosylamine + Glycine <=> ADP + Orthophosphate + 5'-Phosphoribosylglycinamide (R04144, EC 6.3.4.13). Catalysed by phosphoribosylamine---glycine ligase: CGC63_12060.
3) 5'-Phosphoribosylglycinamide => 5'-Phosphoribosyl-N-formylglycinamide. 10-Formyltetrahydrofolate + 5'-Phosphoribosylglycinamide <=> Tetrahydrofolate + 5'-Phosphoribosyl-N-formylglycinamide (R04325, EC 2.1.2.2). Catalysed by phosphoribosylglycinamide formyltransferase 1: CGC63_12065.
4) 5'-Phosphoribosyl-N-formylglycinamide => 2-(Formamido)-N1-(5'-phosphoribosyl)acetamidine. ATP + 5'-Phosphoribosyl-N-formylglycinamide + L-Glutamine + H2O <=> ADP + Orthophosphate + 2-(Formamido)-N1-(5'-phosphoribosyl)acetamidine + L-Glutamate (R04463, EC 6.3.5.3). Catalysed by phosphoribosylformylglycinamidine synthase: CGC63_05120.
5) 2-(Formamido)-N1-(5'-phosphoribosyl)acetamidine => Aminoimidazole ribotide. ATP + 2-(Formamido)-N1-(5'-phosphoribosyl)acetamidine <=> ADP + Orthophosphate + Aminoimidazole ribotide (R04208, EC 6.3.3.1). Catalysed by phosphoribosylformylglycinamidine cyclo-ligase: CGC63_12070.
6) Aminoimidazole ribotide => 5-Carboxyamino-1-(5-phospho-D-ribosyl)imidazole. Reaction R07404. No gene is listed for this step.
7) 5-Carboxyamino-1-(5-phospho-D-ribosyl)imidazole <=> 1-(5-Phospho-D-ribosyl)-5-amino-4-imidazolecarboxylate (R07405, EC 5.4.99.18). Catalysed by 5-(carboxyamino)imidazole ribonucleotide mutase: purE (CGC63_12075).
8) 1-(5-Phospho-D-ribosyl)-5-amino-4-imidazolecarboxylate <=> 1-(5'-Phosphoribosyl)-5-amino-4-(N-succinocarboxamide)-imidazole. ATP + 1-(5-Phospho-D-ribosyl)-5-amino-4-imidazolecarboxylate + L-Aspartate <=> ADP + Orthophosphate + 1-(5'-Phosphoribosyl)-5-amino-4-(N-succinocarboxamide)-imidazole (R04591, EC 6.3.2.6). Catalysed by phosphoribosylaminoimidazole-succinocarboxamide synthase: CGC63_12505.
9) 1-(5'-Phosphoribosyl)-5-amino-4-(N-succinocarboxamide)-imidazole <=> 1-(5'-Phosphoribosyl)-5-amino-4-imidazolecarboxamide. 1-(5'-Phosphoribosyl)-5-amino-4-(N-succinocarboxamide)-imidazole <=> Fumarate + 1-(5'-Phosphoribosyl)-5-amino-4-imidazolecarboxamide (R04559, EC 4.3.2.2). Catalysed by adenylosuccinate lyase: CGC63_12480.
10) 1-(5'-Phosphoribosyl)-5-amino-4-imidazolecarboxamide => 1-(5'-Phosphoribosyl)-5-formamido-4-imidazolecarboxamide. 10-Formyltetrahydrofolate + 1-(5'-Phosphoribosyl)-5-amino-4-imidazolecarboxamide <=> Tetrahydrofolate + 1-(5'-Phosphoribosyl)-5-formamido-4-imidazolecarboxamide (R04560, EC 2.1.2.3). Catalysed by phosphoribosylaminoimidazolecarboxamide formyltransferase / IMP cyclohydrolase: CGC63_05040.
11) 1-(5'-Phosphoribosyl)-5-formamido-4-imidazolecarboxamide <=> IMP. IMP + H2O <=> 1-(5'-Phosphoribosyl)-5-formamido-4-imidazolecarboxamide (R01127, EC 3.5.4.10). Catalysed by phosphoribosylaminoimidazolecarboxamide formyltransferase / IMP cyclohydrolase: CGC63_05040; IMP cyclohydrolase: CGC63_05035.

Reaction sequence 2 (genes listed for only part of it):
1) IMP => Xanthosine 5'-phosphate. IMP + NAD+ + H2O <=> Xanthosine 5'-phosphate + NADH + H+ (R01130, EC 1.1.1.205). Catalysed by IMP dehydrogenase: CGC63_11755.
2) Xanthosine 5'-phosphate => GMP. ATP + Xanthosine 5'-phosphate + Ammonia <=> AMP + Diphosphate + GMP (R01230, EC 6.3.5.2). Catalysed by GMP synthase (glutamine-hydrolysing): CGC63_00960, CGC63_13525. Alternatively: ATP + Xanthosine 5'-phosphate + L-Glutamine + H2O <=> AMP + Diphosphate + GMP + L-Glutamate (R01231, EC 6.3.5.2). Catalysed by GMP synthase (glutamine-hydrolysing): CGC63_00960, CGC63_13525.
3) GMP <=> GDP. ATP + GMP <=> ADP + GDP (R00332, EC 2.7.4.8). Catalysed by guanylate kinase: CGC63_06430, CGC63_14550.
4) GDP <=> GTP. Reaction R00330. No gene is listed for this step.

Reaction sequence 3 (genes listed for only part of it):
1) AMP => IMP. Reaction R00181. No gene is listed for this step.
2) IMP => Inosine. IMP + H2O <=> Inosine + Orthophosphate (R01126, EC 3.1.3.5). Catalysed by 5'-nucleotidase: CGC63_11910.
3) From the substrate of step 1: AMP => Adenosine. AMP + H2O <=> Adenosine + Orthophosphate (R00183, EC 3.1.3.5). Catalysed by 5'-nucleotidase: CGC63_11910.
4) Adenosine => Inosine. Adenosine + H2O <=> Inosine + Ammonia (R01560, EC 3.5.4.4). Catalysed by adenosine deaminase: add (CGC63_14010).
5) Inosine <=> Hypoxanthine. Inosine + Orthophosphate <=> Hypoxanthine + alpha-D-Ribose 1-phosphate (R01863, EC 2.4.2.1). Catalysed by purine-nucleoside phosphorylase: CGC63_14000.
6) Hypoxanthine => Xanthine. Reaction R01768 or R01769. No gene is listed for this step.
7) Xanthine => Urate. Reaction R02103 or R02107. No gene is listed for this step.

Reaction sequence 4 (genes listed for only part of it):
1) IMP => N6-(1,2-Dicarboxyethyl)-AMP. GTP + IMP + L-Aspartate <=> GDP + Orthophosphate + N6-(1,2-Dicarboxyethyl)-AMP (R01135, EC 6.3.4.4). Catalysed by adenylosuccinate synthase: CGC63_12035.
2) N6-(1,2-Dicarboxyethyl)-AMP => AMP. N6-(1,2-Dicarboxyethyl)-AMP <=> Fumarate + AMP (R01083, EC 4.3.2.2). Catalysed by adenylosuccinate lyase: CGC63_12480.
3) AMP <=> ADP. ATP + AMP <=> 2 ADP (R00127, EC 2.7.4.3). Catalysed by adenylate kinase: CGC63_12730.
4) ADP <=> ATP. Reaction R00331. No gene is listed for this step.

Reaction sequence 5 (genes listed for only part of it):
1) GMP => Guanosine. GMP + H2O <=> Guanosine + Orthophosphate (R01227, EC 3.1.3.5). Catalysed by 5'-nucleotidase: CGC63_11910.
2) Guanosine <=> Guanine. Guanosine + Orthophosphate <=> Guanine + alpha-D-Ribose 1-phosphate (R02147, EC 2.4.2.1). Catalysed by purine-nucleoside phosphorylase: CGC63_14000.
3) Guanine => Xanthine. Guanine + H2O <=> Xanthine + Ammonia (R01676, EC 3.5.4.3). Catalysed by guanine deaminase: CGC63_08580.
4) Xanthine => Urate. Reaction R02103 or R02107. No gene is listed for this step.

Further reactions:
* D-Ribose 5-phosphate => 5-Phospho-alpha-D-ribose 1-diphosphate. ATP + D-Ribose 5-phosphate <=> AMP + 5-Phospho-alpha-D-ribose 1-diphosphate (R01049, EC 2.7.6.1). Catalysed by ribose-phosphate pyrophosphokinase: CGC63_08030, CGC63_14250.
* 1-(5'-Phosphoribosyl)-5-amino-4-imidazolecarboxamide <=> 5-Amino-4-imidazolecarboxyamide. 1-(5'-Phosphoribosyl)-5-amino-4-imidazolecarboxamide + Diphosphate <=> 5-Amino-4-imidazolecarboxyamide + 5-Phospho-alpha-D-ribose 1-diphosphate (R04378, EC 2.4.2.7). Catalysed by adenine phosphoribosyltransferase: CGC63_05210.
* Hypoxanthine => IMP. IMP + Diphosphate <=> Hypoxanthine + 5-Phospho-alpha-D-ribose 1-diphosphate (R01132, EC 2.4.2.8). Catalysed by hypoxanthine phosphoribosyltransferase: hpt (CGC63_02680).
* Adenine <=> Deoxyadenosine. Deoxyadenosine + Orthophosphate <=> Adenine + 2-Deoxy-D-ribose 1-phosphate (R02557, EC 2.4.2.1). Catalysed by purine-nucleoside phosphorylase: CGC63_14000.
* dAMP <=> dADP. ATP + dAMP <=> ADP + dADP (R01547, EC 2.7.4.3). Catalysed by adenylate kinase: CGC63_12730.
* dAMP <=> Deoxyadenosine. dAMP + H2O <=> Deoxyadenosine + Orthophosphate (R02088, EC 3.1.3.5). Catalysed by 5'-nucleotidase: CGC63_11910.
* Deoxyadenosine => Deoxyinosine. Deoxyadenosine + H2O <=> Deoxyinosine + Ammonia (R02556, EC 3.5.4.4). Catalysed by adenosine deaminase: add.
* Deoxyinosine <=> Hypoxanthine. Deoxyinosine + Orthophosphate <=> Hypoxanthine + 2-Deoxy-D-ribose 1-phosphate (R02748, EC 2.4.2.1). Catalysed by purine-nucleoside phosphorylase: CGC63_14000.
* AMP <=> Adenine. AMP + Diphosphate <=> Adenine + 5-Phospho-alpha-D-ribose 1-diphosphate (R00190, EC 2.4.2.7). Catalysed by adenine phosphoribosyltransferase: CGC63_05210.
* Adenosine <=> Adenine. Adenosine + Orthophosphate <=> Adenine + alpha-D-Ribose 1-phosphate (R01561, EC 2.4.2.1). Catalysed by purine-nucleoside phosphorylase: CGC63_14000.
* Xanthine => Xanthosine 5'-phosphate. Xanthosine 5'-phosphate + Diphosphate <=> Xanthine + 5-Phospho-alpha-D-ribose 1-diphosphate (R02142, EC 2.4.2.22, 2.4.2.8). Catalysed by hypoxanthine phosphoribosyltransferase: hpt; xanthine phosphoribosyltransferase: CGC63_05085.
* Xanthosine 5'-phosphate => Xanthosine. Xanthosine 5'-phosphate + H2O <=> Xanthosine + Orthophosphate (R02719, EC 3.1.3.5). Catalysed by 5'-nucleotidase: CGC63_11910.
* Xanthosine <=> Xanthine. Xanthosine + Orthophosphate <=> Xanthine + alpha-D-Ribose 1-phosphate (R02297, EC 2.4.2.1). Catalysed by purine-nucleoside phosphorylase: CGC63_14000.
* Carbamoyl phosphate => HCO3- + Ammonia. ATP + Ammonia + HCO3- <=> ADP + Carbamoyl phosphate + H2O (R00150, EC 2.7.2.2). Catalysed by carbamate kinase: CGC63_04245.
* P1,P4-Bis(5'-adenosyl)tetraphosphate => ADP. P1,P4-Bis(5'-adenosyl)tetraphosphate + H2O <=> 2 ADP (R00125, EC 3.6.1.41). Catalysed by bis(5'-nucleosyl)-tetraphosphatase (symmetrical): CGC63_08460.
* ADP => dADP. dADP + Thioredoxin disulfide + H2O <=> Thioredoxin + ADP (R02017, EC 1.17.4.1). Catalysed by ribonucleoside-diphosphate reductase alpha chain: CGC63_04605, CGC63_08900, CGC63_09225; ribonucleoside-diphosphate reductase beta chain: CGC63_04610.
* ATP => ADP. ATP + H2O <=> ADP + Orthophosphate (R00086, EC 3.6.1.15). Catalysed by nucleoside-triphosphatase: CGC63_07070.
* ATP => dATP. ATP + Formate <=> dATP + CO2 + H2O (R11634, EC 1.1.98.6). Catalysed by ribonucleoside-triphosphate reductase (formate): nrdD (CGC63_02360).
* Guanine => GMP. GMP + Diphosphate <=> Guanine + 5-Phospho-alpha-D-ribose 1-diphosphate (R01229, EC 2.4.2.22, 2.4.2.8). Catalysed by hypoxanthine phosphoribosyltransferase: hpt; xanthine phosphoribosyltransferase: CGC63_05085.
* GDP => dGDP. dGDP + Thioredoxin disulfide + H2O <=> GDP + Thioredoxin (R02019, EC 1.17.4.1). Catalysed by ribonucleoside-diphosphate reductase alpha chain: CGC63_04605, CGC63_08900, CGC63_09225; ribonucleoside-diphosphate reductase beta chain: CGC63_04610.
* dGTP => dGMP. dGTP + H2O <=> dGMP + Diphosphate (R01855, EC 3.6.1.-). Catalysed by XTP/dITP diphosphohydrolase: CGC63_01830.
* dGMP <=> Deoxyguanosine. dGMP + H2O <=> Deoxyguanosine + Orthophosphate (R01968, EC 3.1.3.5). Catalysed by 5'-nucleotidase: CGC63_11910.
* dGMP <=> dGDP. ATP + dGMP <=> ADP + dGDP (R02090, EC 2.7.4.8). Catalysed by guanylate kinase: CGC63_06430, CGC63_14550.
* N6-Succino-2-amino-2'-deoxyadenylate => dZMP. N6-Succino-2-amino-2'-deoxyadenylate <=> dZMP + Fumarate (R12851, EC 4.3.2.2). Catalysed by adenylosuccinate lyase: CGC63_12480.
* dZMP => dZDP. dZMP + ATP <=> dZDP + ADP (R12852, EC 2.7.4.8). Catalysed by guanylate kinase: CGC63_06430, CGC63_14550.
* Deoxyguanosine <=> Guanine. Deoxyguanosine + Orthophosphate <=> Guanine + 2-Deoxy-D-ribose 1-phosphate (R01969, EC 2.4.2.1). Catalysed by purine-nucleoside phosphorylase: CGC63_14000.
* dGTP => Deoxyguanosine. dGTP + H2O <=> Deoxyguanosine + Triphosphate (R01856, EC 3.1.5.1). Catalysed by dGTPase: CGC63_08560.
* GTP => Guanosine 3'-diphosphate 5'-triphosphate. ATP + GTP <=> AMP + Guanosine 3'-diphosphate 5'-triphosphate (R00429, EC 2.7.6.5). Catalysed by GTP diphosphokinase / guanosine-3',5'-bis(diphosphate) 3'-diphosphatase: CGC63_05215; GTP pyrophosphokinase: CGC63_00610, CGC63_06760, CGC63_11385, CGC63_12010, CGC63_13195.
* Guanosine 3',5'-bis(diphosphate) <=> GDP. Guanosine 3',5'-bis(diphosphate) + H2O <=> GDP + Diphosphate (R00336, EC 3.1.7.2). Catalysed by GTP diphosphokinase / guanosine-3',5'-bis(diphosphate) 3'-diphosphatase: CGC63_05215.
* GTP => dGTP. GTP + Formate <=> dGTP + CO2 + H2O (R11633, EC 1.1.98.6). Catalysed by ribonucleoside-triphosphate reductase (formate): nrdD.
* ITP => IMP. ITP + H2O <=> IMP + Diphosphate (R00720, EC 3.6.1.66). Catalysed by XTP/dITP diphosphohydrolase: CGC63_01830.
* ADP-ribose => D-Ribose 5-phosphate. ADP-ribose + H2O <=> AMP + D-Ribose 5-phosphate (R01054, EC 3.6.1.13, 3.6.1.-). Catalysed by ADP-ribose diphosphatase: CGC63_00715, CGC63_02160.
* alpha-D-Ribose 1-phosphate <=> D-Ribose 5-phosphate (R01057, EC 5.4.2.2, 5.4.2.7). Catalysed by phosphoglucomutase: CGC63_02640, CGC63_14990; phosphopentomutase: CGC63_14050.
* XTP => Xanthosine 5'-phosphate. XTP + H2O <=> Xanthosine 5'-phosphate + Diphosphate (R02720, EC 3.6.1.66). Catalysed by XTP/dITP diphosphohydrolase: CGC63_01830.
* dITP => 2'-Deoxyinosine 5'-phosphate. dITP + H2O <=> 2'-Deoxyinosine 5'-phosphate + Diphosphate (R03531, EC 3.6.1.66). Catalysed by XTP/dITP diphosphohydrolase: CGC63_01830.

The pathway described above: Purine metabolism - Blautia hansenii
KEGG pathway bhan00230
Class: Metabolism > Nucleotide metabolism

Modules complete in this genome:
* PRPP biosynthesis, ribose-5P => PRPP (M00005)
